Chlorella Ohadii GEM (fayazsoleymani/c_ohadii_GEM): NAD de novo biosynthesis I (from aspartate)
Organism: Chlorella ohadii
4 reactions and 5 genes.
The model file names no subsystems; reactions are grouped by the subsystem or pathway that their identifiers have in BiGG, VMH, KEGG or MetaCyc, so a group may be only a fragment of its pathway.

1. quinolinate phosphoribosyltransferase (decarboxylating);nicotinate-nucleotide pyrophosphorylase;quinolinate phosphoribosyl transferase (decarboxylating), EC 2.4.2.19
   5-phospho-alpha-D-ribose 1-diphosphate [cytoplasm] + quinolinate [cytoplasm] + 2 H+ [cytoplasm] + 0.000328497 prot_KAI7844455.1 [0] -> CO2 [cytoplasm] + beta-nicotinate D-ribonucleotide [cytoplasm] + diphosphate [cytoplasm]
   Genes: KAI7843930.1

2. glutamine-dependent NAD(+) synthetase;NAD+ synthetase, glutamine dependent;NAD synthetase (glutamine dependent);glutamine-dependent NAD synthase, EC 6.3.5.1
   nicotinate adenine dinucleotide + H2O + ATP + L-glutamine -> AMP + NAD+ + diphosphate + H+ + L-glutamate  (cytoplasm)
   Genes: KAI7835944.1

3. nicotinamide mononucleotide adenylyltransferase;nicotinate mononucleotide adenylyltransferase;nicotinate nucleotide adenylyltransferase;nicotinate-mononucleotide adenylyltransferase, EC 2.7.7.18
   ATP [mitochondrion] + H+ [mitochondrion] + beta-nicotinate D-ribonucleotide [mitochondrion] -> pmet_NICONUCADENYLYLTRAN-RXN [0]
   Genes: KAI7842112.1 or KAI7842113.1

4. quinolinate synthase, EC 2.5.1.72
   glycerone phosphate + 2-iminosuccinate -> phosphate + 2 H2O + quinolinate  (chloroplast)
   Genes: KAI7845878.1